Quorum sensing - Neisseria musculi
KEGG pathway nmus02024
Organism: Neisseria musculi (Prokaryotes > Bacteria > Betaproteobacteria > Neisseria)
Genes are placed on KEGG's reference pathway by orthology. The organism may not use every step.
Class: Cellular Processes > Cellular community - prokaryotes

[Interactions and regulation (reference wiring, genes placed by orthology)]
- H7A79_1956 [luxS] is linked to R-THMF (relation type not given).

[Genes]
- H7A79_1956: S-Ribosylhomocysteinase family protein [K07173; EC 4.4.1.21]
- hfq (H7A79_1313): RNA chaperone Hfq [K03666]
- trpE (H7A79_1442): anthranilate synthase component I [K01657; EC 4.1.3.27]
- H7A79_2462: glutamine amidotransferase of anthranilate synthase/aminodeoxychorismate synthase family protein [K01658; EC 4.1.3.27]
- H7A79_0240: 3-deoxy-7-phosphoheptulonate synthase [K01626; EC 2.5.1.54]
- H7A79_1842: enoyl-CoA hydratase/isomerase family protein [K13816]
- H7A79_0445: AMP-binding enzyme family protein [K01897; EC 6.2.1.3]
- H7A79_0556: ferric uptake regulator family protein [K09823]
- ribA (H7A79_0388): GTP cyclohydrolase II [K01497; EC 3.5.4.25]
- ribD (H7A79_1724): riboflavin biosynthesis protein RibD [K11752; EC 3.5.4.26, 1.1.1.193]
- H7A79_1453: efflux transporter outer membrane factor (OMF) lipoprotein NodT family protein [K18139]
- H7A79_2774: efflux transporter outer membrane factor (OMF) lipoprotein NodT family protein [K18139]
- H7A79_2323: bacterial extracellular solute-binding 5 Middle family protein [K15580]
- H7A79_2613: bacterial extracellular solute-binding 5 Middle family protein [K15580]
- H7A79_2322: binding-protein-dependent transport system inner membrane component family protein [K15581]
- H7A79_2321: binding-protein-dependent transport system inner membrane component family protein [K15582]
- H7A79_2320: oligopeptide/dipeptide ABC transporter ATP-binding C-terminal domain protein [K15583]
- H7A79_2319: oligopeptide/dipeptide ABC transporter ATP-binding C-terminal domain protein [K10823]
- yidC (H7A79_2788): membrane protein insertase YidC/Oxa1 family N-terminal domain [K03217]
- secE (H7A79_1890): preprotein translocase SecE subunit [K03073]
- secY (H7A79_2566): preprotein translocase SecY subunit [K03076]
- yajC (H7A79_1308): preprotein translocase YajC subunit [K03210]
- secA (H7A79_2519): preprotein translocase SecA subunit [K03070; EC 7.4.2.8]
- ftsY (H7A79_1919): signal recognition particle-docking protein FtsY [K03110]
- secB (H7A79_2021): protein-export chaperone SecB [K03071]
- ffh (H7A79_2424): signal recognition particle protein [K03106; EC 3.6.5.4]
- H7A79_0089: copC domain protein
